Folate biosynthesis - Kwoniella shivajii
KEGG pathway ksh00790
Organism: Kwoniella shivajii (Eukaryotes > Fungi > Basidiomycetes > Tremellomycetes)
Derived from the reference map by orthology, which does not show that the pathway is active here.
Class: Metabolism > Metabolism of cofactors and vitamins

[Tetrahydrofolate biosynthesis, GTP => THF (module M00126, partly present)]
(1) GTP => Formamidopyrimidine nucleoside triphosphate. GTP + H2O <=> Formamidopyrimidine nucleoside triphosphate (R00428, EC 3.5.4.16). Catalysed by GTP cyclohydrolase IA: IL334_004300 (87956431).
(2) Formamidopyrimidine nucleoside triphosphate => 2,5-Diaminopyrimidine nucleoside triphosphate. Formamidopyrimidine nucleoside triphosphate + H2O <=> 2,5-Diaminopyrimidine nucleoside triphosphate + Formate (R05046, EC 3.5.4.16). Catalysed by GTP cyclohydrolase IA: IL334_004300.
(3) 2,5-Diaminopyrimidine nucleoside triphosphate <=> 2,5-Diamino-6-(5'-triphosphoryl-3',4'-trihydroxy-2'-oxopentyl)-amino-4-oxopyrimidine (R05048, EC 3.5.4.16). Catalysed by GTP cyclohydrolase IA: IL334_004300.
(4) 2,5-Diamino-6-(5'-triphosphoryl-3',4'-trihydroxy-2'-oxopentyl)-amino-4-oxopyrimidine => 7,8-Dihydroneopterin 3'-triphosphate. 7,8-Dihydroneopterin 3'-triphosphate + H2O <=> 2,5-Diamino-6-(5'-triphosphoryl-3',4'-trihydroxy-2'-oxopentyl)-amino-4-oxopyrimidine (R04639, EC 3.5.4.16). Catalysed by GTP cyclohydrolase IA: IL334_004300.
(5) 7,8-Dihydroneopterin 3'-triphosphate => Dihydroneopterin phosphate. Reaction R04638. No gene is listed for this step.
(6) Dihydroneopterin phosphate => 7,8-Dihydroneopterin. Reaction R04621. No gene is listed for this step.
  Alternative to steps 5-6: 7,8-Dihydroneopterin 3'-triphosphate => 7,8-Dihydroneopterin. 7,8-Dihydroneopterin 3'-triphosphate + 3 H2O <=> 7,8-Dihydroneopterin + 3 Orthophosphate (R04620, EC 3.1.3.1). Catalysed by alkaline phosphatase D: IL334_000408 (87952539), IL334_003751 (87955882).
(7) 7,8-Dihydroneopterin => 6-(Hydroxymethyl)-7,8-dihydropterin. 7,8-Dihydroneopterin <=> Glycolaldehyde + 6-(Hydroxymethyl)-7,8-dihydropterin (R03504, EC 4.1.2.25). Catalysed by dihydroneopterin aldolase / 2-amino-4-hydroxy-6-hydroxymethyldihydropteridine diphosphokinase / dihydropteroate synthase: IL334_000909 (87953040).
(8) 6-(Hydroxymethyl)-7,8-dihydropterin => 6-Hydroxymethyl-7,8-dihydropterin diphosphate. ATP + 6-(Hydroxymethyl)-7,8-dihydropterin <=> AMP + 6-Hydroxymethyl-7,8-dihydropterin diphosphate (R03503, EC 2.7.6.3). Catalysed by dihydroneopterin aldolase / 2-amino-4-hydroxy-6-hydroxymethyldihydropteridine diphosphokinase / dihydropteroate synthase: IL334_000909.
(9) From the product of step 7: 6-(Hydroxymethyl)-7,8-dihydropterin => Dihydropteroate. 6-(Hydroxymethyl)-7,8-dihydropterin + 4-Aminobenzoate <=> Dihydropteroate + H2O (R03066, EC 2.5.1.15). Catalysed by dihydroneopterin aldolase / 2-amino-4-hydroxy-6-hydroxymethyldihydropteridine diphosphokinase / dihydropteroate synthase: IL334_000909.
(10) From the product of step 8: 6-Hydroxymethyl-7,8-dihydropterin diphosphate => Dihydropteroate. 6-Hydroxymethyl-7,8-dihydropterin diphosphate + 4-Aminobenzoate <=> Diphosphate + Dihydropteroate (R03067, EC 2.5.1.15). Catalysed by dihydroneopterin aldolase / 2-amino-4-hydroxy-6-hydroxymethyldihydropteridine diphosphokinase / dihydropteroate synthase: IL334_000909.
(11) Dihydropteroate => Dihydrofolate. ATP + Dihydropteroate + L-Glutamate <=> ADP + Orthophosphate + Dihydrofolate (R02237, EC 6.3.2.17). Catalysed by folylpolyglutamate synthase: IL334_001011 (87953142).
(12) Dihydrofolate <=> Tetrahydrofolate. Tetrahydrofolate + NAD+ <=> Dihydrofolate + NADH + H+ (R00936, EC 1.5.1.3). Catalysed by dihydrofolate reductase: IL334_001564 (87953695). Alternatively: Tetrahydrofolate + NADP+ <=> Dihydrofolate + NADPH + H+ (R00939, EC 1.5.1.3). Catalysed by dihydrofolate reductase: IL334_001564.

[Further reactions]
  GTP => 2,5-Diamino-6-(5-phospho-D-ribosylamino)pyrimidin-4(3H)-one. GTP + 4 H2O <=> Formate + 2,5-Diamino-6-(5-phospho-D-ribosylamino)pyrimidin-4(3H)-one + 2 Orthophosphate (R00425, EC 3.5.4.25). Catalysed by GTP cyclohydrolase II: IL334_002544 (87954675).
  4-(beta-D-Ribofuranosyl)aniline 5'-phosphate + 6-Hydroxymethyl-7,8-dihydropterin diphosphate => N-[(7,8-Dihydropterin-6-yl)methyl]-4-(beta-D-ribofuranosyl)aniline 5'-phosphate. 6-Hydroxymethyl-7,8-dihydropterin diphosphate + 4-(beta-D-Ribofuranosyl)aniline 5'-phosphate <=> N-[(7,8-Dihydropterin-6-yl)methyl]-4-(beta-D-ribofuranosyl)aniline 5'-phosphate + Diphosphate (R10339, EC 2.5.1.105). Catalysed by 7,8-dihydropterin-6-yl-methyl-4-(beta-D-ribofuranosyl)aminobenzene 5'-phosphate synthase: IL334_002671 (87954802).
  Dihydrofolate <=> Folate. Dihydrofolate + NAD+ <=> Folate + NADH + H+ (R02235, EC 1.5.1.3). Catalysed by dihydrofolate reductase: IL334_001564.
  Folate => Tetrahydrofolate. Tetrahydrofolate + 2 NAD+ <=> Folate + 2 NADH + 2 H+ (R00937, EC 1.5.1.3). Catalysed by dihydrofolate reductase: IL334_001564.
  Tetrahydrofolate <=> THF-L-glutamate. ATP + Tetrahydrofolate + L-Glutamate <=> ADP + Orthophosphate + THF-L-glutamate (R00942, EC 6.3.2.17). Catalysed by folylpolyglutamate synthase: IL334_001011.
  Folate => Tetrahydrofolate. Tetrahydrofolate + 2 NADP+ <=> Folate + 2 NADPH + 2 H+ (R00940, EC 1.5.1.3). Catalysed by dihydrofolate reductase: IL334_001564.
  Dihydrofolate <=> Folate. Dihydrofolate + NADP+ <=> Folate + NADPH + H+ (R02236, EC 1.5.1.3). Catalysed by dihydrofolate reductase: IL334_001564.
  7,8-Dihydrobiopterin => Tetrahydrobiopterin. Tetrahydrobiopterin + NADP+ <=> 7,8-Dihydrobiopterin + NADPH + H+ (R11765, EC 1.5.1.3). Catalysed by dihydrofolate reductase: IL334_001564.
  Chorismate => 4-Amino-4-deoxychorismate. Chorismate + L-Glutamine <=> 4-Amino-4-deoxychorismate + L-Glutamate (R01716, EC 2.6.1.85). Catalysed by para-aminobenzoate synthetase: IL334_000018 (87952149).
  4-Amino-4-deoxychorismate => 4-Aminobenzoate. 4-Amino-4-deoxychorismate <=> 4-Aminobenzoate + Pyruvate (R05553, EC 4.1.3.38). Catalysed by 4-amino-4-deoxychorismate lyase: IL334_000602 (87952733).
  THF-polyglutamate <=> THF-polyglutamate. ATP + THF-polyglutamate(n) + L-Glutamate <=> ADP + Orthophosphate + THF-polyglutamate(n+1) (R04241, EC 6.3.2.17). Catalysed by folylpolyglutamate synthase: IL334_001011.

[Other genes on the map]
  [EC:3.1.3.1]
